IMP biosynthesis via de novo pathway in Rubinisphaera italica

Class: Purine metabolism. Proteins placed by automatic annotation (unreviewed entries).

Sub-pathway: IMP from 5-formamido-1-(5-phospho-D-ribosyl)imidazole-4-carboxamide
Step 1 of 1: IMP cyclohydrolase (EC 3.5.4.10); phosphoribosylaminoimidazolecarboxamide formyltransferase (EC 2.1.2.3). Genes: purH (Pan54_29950, A0A5C5XHE5)
  IMP + H2O = 5-formamido-1-(5-phospho-D-ribosyl)imidazole-4-carboxamide [RHEA:18445]
  (6R)-10-formyltetrahydrofolate + 5-amino-1-(5-phospho-beta-D-ribosyl)imidazole-4-carboxamide = 5-formamido-1-(5-phospho-D-ribosyl)imidazole-4-carboxamide + (6S)-5,6,7,8-tetrahydrofolate [RHEA:22192]

Sub-pathway: N(1)-(5-phospho-D-ribosyl)glycinamide from 5-phospho-alpha-D-ribose 1-diphosphate
Step 1 of 2: amidophosphoribosyltransferase (EC 2.4.2.14). Genes: purF (Pan54_28910, A0A5C5XGN8)
  5-phospho-beta-D-ribosylamine + L-glutamate + diphosphate = 5-phospho-alpha-D-ribose 1-diphosphate + L-glutamine + H2O [RHEA:14905]
Step 2 of 2: phosphoribosylamine--glycine ligase (EC 6.3.4.13). Genes: purD (Pan54_23540, A0A5C5XFT2)
  5-phospho-beta-D-ribosylamine + glycine + ATP = N(1)-(5-phospho-beta-D-ribosyl)glycinamide + ADP + phosphate + H(+) [RHEA:17453]

Sub-pathway: N(2)-formyl-N(1)-(5-phospho-D-ribosyl)glycinamide from N(1)-(5-phospho-D-ribosyl)glycinamide (10-formyl THF route)
Step 1 of 1: phosphoribosylglycinamide formyltransferase 1 (EC 2.1.2.2). Genes: purN (Pan54_29560, A0A5C5XJC8)
  N(1)-(5-phospho-beta-D-ribosyl)glycinamide + (6R)-10-formyltetrahydrofolate = N(2)-formyl-N(1)-(5-phospho-beta-D-ribosyl)glycinamide + (6S)-5,6,7,8-tetrahydrofolate + H(+) [RHEA:15053]

Sub-pathway: 5-amino-1-(5-phospho-D-ribosyl)imidazole from N(2)-formyl-N(1)-(5-phospho-D-ribosyl)glycinamide
Step 1 of 2: phosphoribosylformylglycinamidine synthase (EC 6.3.5.3). Genes: purL (Pan54_07850, A0A5C5XDS7)
  N(2)-formyl-N(1)-(5-phospho-beta-D-ribosyl)glycinamide + L-glutamine + ATP + H2O = 2-formamido-N(1)-(5-O-phospho-beta-D-ribosyl)acetamidine + L-glutamate + ADP + phosphate + H(+) [RHEA:17129]
Step 2 of 2: phosphoribosylformylglycinamidine cyclo-ligase (EC 6.3.3.1). Genes: purM (Pan54_22040, A0A5C5XFB8)
  2-formamido-N(1)-(5-O-phospho-beta-D-ribosyl)acetamidine + ATP = 5-amino-1-(5-phospho-beta-D-ribosyl)imidazole + ADP + phosphate + H(+) [RHEA:23032]

Sub-pathway: 5-amino-1-(5-phospho-D-ribosyl)imidazole-4-carboxylate from 5-amino-1-(5-phospho-D-ribosyl)imidazole (N5-CAIR route)
Step 1 of 2: 5-(carboxyamino)imidazole ribonucleotide synthase (EC 6.3.4.18). Genes: purK (Pan54_47230, A0A5C5XNL3)
  5-amino-1-(5-phospho-beta-D-ribosyl)imidazole + hydrogencarbonate + ATP = 5-carboxyamino-1-(5-phospho-D-ribosyl)imidazole + ADP + phosphate + 2 H(+) [RHEA:19317]
Step 2 of 2: 5-(carboxyamino)imidazole ribonucleotide mutase (EC 5.4.99.18). Genes: purE (Pan54_47240, A0A5C5XM45)
  5-carboxyamino-1-(5-phospho-D-ribosyl)imidazole + H(+) = 5-amino-1-(5-phospho-D-ribosyl)imidazole-4-carboxylate [RHEA:13193]

Sub-pathway: 5-amino-1-(5-phospho-D-ribosyl)imidazole-4-carboxamide from 5-amino-1-(5-phospho-D-ribosyl)imidazole-4-carboxylate
Step 1 of 2: phosphoribosylaminoimidazolesuccinocarboxamide synthase (EC 6.3.2.6). Genes: purC (Pan54_40250, A0A5C5XND3)
  5-amino-1-(5-phospho-D-ribosyl)imidazole-4-carboxylate + L-aspartate + ATP = (2S)-2-[5-amino-1-(5-phospho-beta-D-ribosyl)imidazole-4-carboxamido]succinate + ADP + phosphate + 2 H(+) [RHEA:22628]
Step 2 of 2: adenylosuccinate lyase (EC 4.3.2.2). Genes: purB (Pan54_36730, A0A5C5XMF8)
  (2S)-2-[5-amino-1-(5-phospho-beta-D-ribosyl)imidazole-4-carboxamido]succinate = 5-amino-1-(5-phospho-beta-D-ribosyl)imidazole-4-carboxamide + fumarate [RHEA:23920]
  N(6)-(1,2-dicarboxyethyl)-AMP = fumarate + AMP [RHEA:16853]
